One subsystem of EMBL GEMs Lutibacter agarilyticus DSM 29150, a genome-scale metabolic model of Lutibacter agarilyticus DSM 29150: 3 reactions and 2 genes.
The model file names no subsystems; reactions are grouped by the subsystem or pathway that their identifiers have in BiGG, VMH, KEGG or MetaCyc, so a group may be only a fragment of its pathway.

- L-Alanine + H2O + NAD+ -> H+ + NADH + Ammonium + Pyruvate in the cytosol. L-alanine dehydrogenase (EC 1.4.1.1), encoded by WP_089380295.1 or WP_089382940.1.
- N2-Acetyl-L-ornithine + L-Glutamate <-> N-Acetyl-L-glutamate + Ornithine in the cytosol. Ornithine transacetylase (EC 2.3.1.35), no gene assigned.
- L-Homoserine + O-Phospho-L-serine -> O-Phospho-L-homoserine + L-Serine in the cytosol. Phosphoserine:homoserine phosphotransferase, no gene assigned.

Subsystem: Amino Acid Metabolism